Nicotinate and nicotinamide metabolism - Polistes fuscatus (common paper wasp)
KEGG pathway pfuc00760
Organism: Polistes fuscatus (common paper wasp) (Eukaryotes > Animals > Insects > Hymenoptera)
Projected from a reference pathway through KEGG orthologs, so not all of it need apply to this organism.
Class: Metabolism > Metabolism of cofactors and vitamins

Reactions:
* Deamino-NAD+ => NAD+. ATP + Deamino-NAD+ + L-Glutamine + H2O <=> AMP + Diphosphate + NAD+ + L-Glutamate (R00257, EC 6.3.5.1). Catalysed by NAD+ synthase (glutamine-hydrolysing): Nadsyn (122516270).
* Nicotinate D-ribonucleotide <=> Nicotinate. Nicotinate D-ribonucleotide + Diphosphate + ADP + Orthophosphate <=> Nicotinate + 5-Phospho-alpha-D-ribose 1-diphosphate + ATP + H2O + H+ (R01724, EC 6.3.4.21). Catalysed by nicotinate phosphoribosyltransferase: Naprt (122514502).
* Nicotinate D-ribonucleotide => Nicotinate D-ribonucleoside. Nicotinate D-ribonucleotide + H2O <=> Nicotinate D-ribonucleoside + Orthophosphate (R03346, EC 3.1.3.5). Catalysed by 5'-nucleotidase: Nt5b (122516926); 5'-nucleotidase: 122526382.
* Nicotinate D-ribonucleoside <=> Nicotinate. Nicotinate D-ribonucleoside + Orthophosphate <=> Nicotinate + alpha-D-Ribose 1-phosphate + H+ (R02295, EC 2.4.2.1). Catalysed by purine-nucleoside phosphorylase: 122513826.
* Nicotinate D-ribonucleoside => Nicotinate D-ribonucleotide. Nicotinate D-ribonucleotide + ADP <=> Nicotinate D-ribonucleoside + ATP (R03347, EC 2.7.1.173). Catalysed by nicotinamide/nicotinate riboside kinase: Nrk1 (122513792).
* NAD+ => Nicotinamide. NAD+ + H2O <=> Nicotinamide + ADP-ribose (R00102, EC 3.2.2.6). Catalysed by NAD(+) hydrolase SARM1: Sarm (122525720).
* NAD+ => NADP+. ATP + NAD+ <=> ADP + NADP+ (R00104, EC 2.7.1.23). Catalysed by NAD+ kinase: 122519268, 122522584, 122526499.
* NAD+ => Nicotinamide. NAD+ + Histone N6-acetyl-L-lysine + H2O <=> Nicotinamide + Histone-L-lysine + O-Acetyl-ADP-ribose + H+ (R10633, EC 2.3.1.286). Catalysed by NAD-dependent protein deacetylase sirtuin 1: Sirt1 (122526311); NAD-dependent protein deacetylase sirtuin 2: Sirt2 (122522076); NAD-dependent protein deacetylase/lipoamidase sirtuin 4: Sirt4 (122522481); NAD-dependent protein deacetylase sirtuin 6: Sirt6 (122520962); NAD-dependent protein deacetylase sirtuin 7: Sirt7 (122521961).
* NAD+ => Nicotinamide. NAD+ + Protein N6-acetyl-L-lysine + H2O <=> Nicotinamide + Protein lysine + O-Acetyl-ADP-ribose + H+ (R10634, EC 2.3.1.286). Catalysed by NAD-dependent protein deacetylase sirtuin 1: Sirt1; NAD-dependent protein deacetylase sirtuin 2: Sirt2; NAD-dependent protein deacetylase/lipoamidase sirtuin 4: Sirt4; NAD-dependent protein deacetylase sirtuin 6: Sirt6; NAD-dependent protein deacetylase sirtuin 7: Sirt7.
* Nicotinamide D-ribonucleotide => Nicotinamide-beta-riboside. Nicotinamide D-ribonucleotide + H2O <=> Nicotinamide-beta-riboside + Orthophosphate (R02323, EC 3.1.3.5). Catalysed by 5'-nucleotidase: Nt5b; 5'-nucleotidase: 122526382.
* Nicotinamide-beta-riboside <=> Nicotinamide. Nicotinamide-beta-riboside + Orthophosphate <=> Nicotinamide + alpha-D-Ribose 1-phosphate (R02294, EC 2.4.2.1). Catalysed by purine-nucleoside phosphorylase: 122513826.
* Nicotinamide-beta-riboside => Nicotinamide D-ribonucleotide. ATP + Nicotinamide-beta-riboside <=> ADP + Nicotinamide D-ribonucleotide (R02324, EC 2.7.1.22). Catalysed by nicotinamide/nicotinate riboside kinase: Nrk1.
